676780174 targets
Sisymbrium irio, PlantRegMap

Method: promoter motif matches that lie in conserved elements or pass the FunTFBS conservation filter

Targets with a functional binding site (FunTFBS) (22):
676780094, 676733222, 676728412, 676768064, 676731148, 676739406, 676764818, 676720534, 676733302, 676794346, 676779374, 676780098, 676759068, 676780384, 676738834, 676780096, 676784592, 676710976, 676754016, 676759712, 676790482, 676735624

Targets with a motif in a conserved element (99):
676708898, 676709176, 676709580, 676710862, 676716236, 676716704, 676717350, 676717768, 676717770, 676717874, 676717928, 676718312, 676718334, 676719094, 676719146, 676719372, 676721278, 676721362, 676721608, 676722684, 676723038, 676725334, 676725354, 676725674, 676726702,
676726736, 676727898, 676727992, 676729846, 676730590, 676730704, 676730922, 676730990, 676731004, 676731770, 676732418, 676732614, 676733176, 676734090, 676735068, 676735610, 676737720, 676738032, 676740476, 676740610, 676740650, 676742274, 676742586, 676742960, 676743204,
676743630, 676744082, 676744118, 676745848, 676745996, 676746634, 676747664, 676748174, 676749060, 676749856, 676751094, 676751394, 676751938, 676753536, 676753734, 676754936, 676755368, 676755540, 676758560, 676759804, 676760598, 676762348, 676762878, 676764460, 676764958,
676765462, 676765756, 676766488, 676770606, 676771400, 676774118, 676776918, 676777966, 676779106, 676781674, 676781744, 676782538, 676785462, 676785552, 676785586, 676785692, 676785768, 676785786, 676786930, 676787212, 676790830, 676791550, 676792670, 676792684
